Organism: Oryza sativa Kitaake
Source: MapMan bin assignment (PLAZA 5.0)

Genes assigned to this bin (3):
- OsKitaake05g038400
- OsKitaake08g036200
- OsKitaake08g036600

MapMan bin: RNA biosynthesis > DNA-dependent RNA polymerase (Pol) complexes > Pol II catalytic components > subunit 1
Identifier: 15.1.2.1
Parent bin: RNA biosynthesis > DNA-dependent RNA polymerase (Pol) complexes > Pol II catalytic components
